Type IV secretion system in Phenylobacterium zucineum HLK1

Genome GCF_000017265.1 (Alphaproteobacteria); 15 of 18 orthologous groups present.

- VirB1, Type IV secretion system lytic transglycosylase VirB1 (COG6031): PHZ_RS12985 (WP_012522898.1, 205 aa), PHZ_RS19555 (WP_012520250.1, 220 aa)
- VirB2, Type IV secretion/DNA transfer system pilin VirB2/TrbC (COG3838): PHZ_RS08340 (WP_012522067.1, 106 aa), PHZ_RS12990 (WP_012522899.1, 99 aa), PHZ_RS19560 (WP_041374460.1, 109 aa)
- VirB3, Type IV secretion system core protein VirB3 (COG3702): PHZ_RS12995 (WP_012522900.1, 112 aa), PHZ_RS19565 (WP_012520252.1, 111 aa)
- VirB4, Type IV secretion system ATPase VirB4 (COG3451): PHZ_RS08350 (WP_012522069.1, 816 aa), PHZ_RS13000 (WP_236611827.1, 786 aa), PHZ_RS19570 (WP_012520253.1, 801 aa)
- VirB6, Type IV secretion/DNA transfer system core protein VirB6, VirB6//TrbL family (COG3704): PHZ_RS13015 (WP_012522903.1, 312 aa), PHZ_RS19580 (WP_012520255.1, 312 aa)
- VirB8, Type IV secretion/DNA transfer system core protein VirB8 (COG3736): PHZ_RS13020 (WP_012522904.1, 226 aa), PHZ_RS19585 (WP_012520256.1, 226 aa)
- VirB9, Type IV secretion/DNA transfer system protein VirB9/TraO/TrbG/CagX (COG3504): PHZ_RS08370 (WP_012522073.1, 326 aa), PHZ_RS13025 (WP_012522905.1, 282 aa), PHZ_RS19590 (WP_012520257.1, 276 aa)
- VirB10, Type IV secretion/DNA transfer system protein VirB10/TraF (COG2948): PHZ_RS08375 (WP_012522074.1, 381 aa), PHZ_RS19595 (WP_012520258.1, 408 aa), PHZ_RS23140 (WP_012522906.1, 346 aa)
- VirB11, Type IV secretion system ATPase VirB11/Archaellum biosynthesis ATPase ArlI/FlaI (COG0630): PHZ_RS13035 (WP_012522907.1, 330 aa), PHZ_RS19600 (WP_012520259.1, 332 aa)
- VirD2, Type IV secretion/DNA transfer system DNA endonuclease (relaxase) VirD2 (COG3843): PHZ_RS08315 (WP_012522062.1, 572 aa), PHZ_RS12015 (WP_012522738.1, 414 aa)
- VirD4, Type IV secretion/DNA transfer system ATPase VirD4/TraG/TraD (COG3505): PHZ_RS08320 (WP_012522063.1, 658 aa), PHZ_RS13040 (WP_012522908.1, 594 aa), PHZ_RS19605 (WP_148217013.1, 126 aa), PHZ_RS19620 (WP_049758468.1, 498 aa)
- TraF, Type IV secretion/DNA transfer system protease TraF (COG4959): PHZ_RS08305 (WP_012522060.1, 173 aa)
- TrbD, Type IV secretion/DNA transfer system protein TrbD, VirB3/TrbD family (COG5268): PHZ_RS08345 (WP_012522068.1, 89 aa)
- TrbF, Type IV secretion/DNA transfer system protein TrbF, VirB8/TrbF family (COG3701): PHZ_RS08365 (WP_012522072.1, 228 aa)
- TrbL, Type IV secretion/DNA transfer system protein TrbL, VirB6//TrbL family (COG3846): PHZ_RS08360 (WP_012522071.1, 388 aa)
Not found in this genome: VirB5 (COG6032), VirB7 (COG6033), VirJ (COG3946)
